Ligand: Lefty1
Organism: Rattus norvegicus

Receptors in cell-cell communication lists:
- Acvr2a (Activin receptor type-2A): listed by ConnectomeDB2025; inferred from the human pair; PMID 11952836
- Acvr2b (Activin receptor type-2B): listed by ConnectomeDB2025; inferred from the human pair; PMID 11952836